A KEGG organism pathway
Organism: Schinkia acidoalkalinis CFF1
Derived from the reference map by orthology, which does not show that the pathway is active here.
Only part of this genome's gene assignments is listed here.

Reaction sequence 1 (genes listed for only part of it)
1. Glycine + Lipoylprotein => [Protein]-S8-aminomethyldihydrolipoyllysine + CO2. Reaction R03425.
2. [Protein]-S8-aminomethyldihydrolipoyllysine + Tetrahydrofolate <=> Dihydrolipoylprotein + 5,10-Methylenetetrahydrofolate + Ammonia (R04125, EC 2.1.2.10). Catalysed by glycine cleavage system T protein (aminomethyltransferase): gcvT (ACNQFZ_17100).
3. Dihydrolipoylprotein => Lipoylprotein. Dihydrolipoylprotein + NAD+ <=> Lipoylprotein + NADH + H+ (R03815, EC 1.8.1.4). Catalysed by dihydrolipoyl dehydrogenase: lpdA (ACNQFZ_03910), lpdA (ACNQFZ_17360).
4. From the substrate of step 2: Glycine + Tetrahydrofolate => Ammonia + 5,10-Methylenetetrahydrofolate. Glycine + Tetrahydrofolate + NAD+ <=> 5,10-Methylenetetrahydrofolate + Ammonia + CO2 + NADH + H+ (R01221, EC 1.4.1.27). Catalysed by dihydrolipoyl dehydrogenase: lpdA; glycine cleavage system T protein (aminomethyltransferase): gcvT.

Further reactions
  L-Serine => Pyruvate. L-Serine <=> Pyruvate + Ammonia (R00220, EC 4.3.1.19). Catalysed by threonine dehydratase: ilvA (ACNQFZ_01865).
  L-Threonine => 2-Oxobutanoate. L-Threonine <=> 2-Oxobutanoate + Ammonia (R00996, EC 4.3.1.19). Catalysed by threonine dehydratase: ilvA.

The pathway described above: Glycine, serine and threonine metabolism - Schinkia acidoalkalinis CFF1
KEGG pathway sacl00260
Class: Metabolism > Amino acid metabolism
